MapMan bin: Vesicle trafficking
Species: Galdieria sulphuraria
Database: MapMan bin assignment (Mercator4 X4, Ensembl Plants 39)
Identifier: 22
Child terms with annotated genes: Vesicle trafficking > clathrin coated vesicle (CCV) machinery (11); Vesicle trafficking > Coat protein I (COPI) coatomer machinery (19); Vesicle trafficking > Coat protein II (COPII) coatomer machinery (7); Vesicle trafficking > autophagosome formation (2); Vesicle trafficking > endomembrane trafficking (20); Vesicle trafficking > target membrane tethering (26); Vesicle trafficking > SNARE target membrane recognition and fusion complexes (15); Vesicle trafficking > regulation of membrane tethering and fusion (12)

Vesicle trafficking > clathrin coated vesicle (CCV) machinery (11):
Gasu_53260, Gasu_39800, Gasu_27540, Gasu_48470, Gasu_52540, Gasu_18180, Gasu_49550, Gasu_14800, Gasu_53820, Gasu_23230, Gasu_41890

Vesicle trafficking > Coat protein I (COPI) coatomer machinery (19):
Gasu_13450, Gasu_28810, Gasu_57450, Gasu_36220, Gasu_30240, Gasu_38230, Gasu_36000, Gasu_12810, Gasu_53000, Gasu_30140, Gasu_55600, Gasu_13750, Gasu_47450, Gasu_41330, Gasu_44690, Gasu_15420, Gasu_10100, Gasu_59300, Gasu_02640

Vesicle trafficking > Coat protein II (COPII) coatomer machinery (7):
- Gasu_00480 (protein transport protein Sec24-like protein)
- Gasu_07280 (uncharacterized protein)
- Gasu_19570 (ADP-ribosylation factor)
- Gasu_26230 (protein transport protein Sec23A)
- Gasu_26520 (protein transport protein Sec24-like protein)
- Gasu_27720 (transducin family protein / WD-40 repeat family protein)
- Gasu_36350 (transducin family protein / WD-40 repeat family protein)

Vesicle trafficking > autophagosome formation (2):
- Gasu_58800 (putative carotenoid biosynthesis protein, crtK-like protein)
- Gasu_05820 (TspO and MBR like protein)

Vesicle trafficking > endomembrane trafficking (20):
Gasu_01500, Gasu_05860, Gasu_11600, Gasu_18010, Gasu_26440, Gasu_30700, Gasu_32200, Gasu_32490, Gasu_34270, Gasu_35500, Gasu_36450, Gasu_42310, Gasu_47950, Gasu_48790, Gasu_52720, Gasu_53940, Gasu_55590, Gasu_56420, Gasu_57890, Gasu_58730

Vesicle trafficking > target membrane tethering (26):
Gasu_39210 Gasu_04890 Gasu_08810 Gasu_28800 Gasu_41000 Gasu_21530 Gasu_14580 Gasu_25330 Gasu_42190 Gasu_17570 Gasu_26680 Gasu_17050 Gasu_08830 Gasu_06800 Gasu_65250 Gasu_44350 Gasu_16510 Gasu_50010 Gasu_53100 Gasu_18350 Gasu_13090 Gasu_04380 Gasu_57250 Gasu_22240 Gasu_41740
Gasu_17420

Vesicle trafficking > SNARE target membrane recognition and fusion complexes (15):
Gasu_06340, Gasu_11670, Gasu_13070, Gasu_13760, Gasu_14240, Gasu_32370, Gasu_32930, Gasu_35580, Gasu_37440, Gasu_38430, Gasu_38530, Gasu_45450, Gasu_47830, Gasu_52940, Gasu_63800

Vesicle trafficking > regulation of membrane tethering and fusion (12):
- Gasu_47510 (Rab family, other)
- Gasu_00700 (protein geranylgeranyltransferase type II)
- Gasu_38760 (Rab family, other)
- Gasu_31590 (protein geranylgeranyltransferase type II)
- Gasu_11900 (RabGAP/TBC protein)
- Gasu_57490 (prenylated Rab receptor 2)
- Gasu_14400 (Rab GDP-dissociation inhibitor)
- Gasu_58900 (Rab family, other)
- Gasu_50230 (Rab family, other)
- Gasu_35910 (RabGAP/TBC domain-containing protein)
- Gasu_11810 (Rab family, other)
- Gasu_01430 (Rab family, other)
